Protein biosynthesis > translation elongation > eEF1 aminoacyl-tRNA binding factor activity > eEF1B eEF1A-GDP-recycling complex
Salvia bowleyana, MapMan bin assignment (PLAZA 5.0)

Identifier: 17.5.1.2
Parent bin: Protein biosynthesis > translation elongation > eEF1 aminoacyl-tRNA binding factor activity
Child terms with annotated genes: Protein biosynthesis > translation elongation > eEF1 aminoacyl-tRNA binding factor activity > eEF1B eEF1A-GDP-recycling complex > component eEF1B-beta/-delta (1); Protein biosynthesis > translation elongation > eEF1 aminoacyl-tRNA binding factor activity > eEF1B eEF1A-GDP-recycling complex > component eEF1B-gamma (3)

Protein biosynthesis > translation elongation > eEF1 aminoacyl-tRNA binding factor activity > eEF1B eEF1A-GDP-recycling complex > component eEF1B-beta/-delta (1):
- SalBow3G3611

Protein biosynthesis > translation elongation > eEF1 aminoacyl-tRNA binding factor activity > eEF1B eEF1A-GDP-recycling complex > component eEF1B-gamma (3):
SalBow7G3754, SalBow7G3111, SalBow6G2306
